Protein lipoylation via endogenous pathway in Pseudomonas fildesensis

Class: Protein modification. Proteins placed by automatic annotation (unreviewed entries).

Sub-pathway: protein N(6)-(lipoyl)lysine from octanoyl-[acyl-carrier-protein]
Step 1 of 2: lipoyl(octanoyl) transferase (EC 2.3.1.181). Genes: lipB (ACR52_13155, A0A0J8G458)
  octanoyl-[ACP] + L-lysyl-[protein] = N(6)-octanoyl-L-lysyl-[protein] + holo-[ACP] + H(+) [RHEA:17665]
Step 2 of 2: lipoyl synthase (EC 2.8.1.8). Genes: lipA (ACR52_13150, A0A0J8FYT8)
  [[Fe-S] cluster scaffold protein carrying a second [4Fe-4S](2+) cluster] + N(6)-octanoyl-L-lysyl-[protein] + 2 oxidized [2Fe-2S]-[ferredoxin] + 2 S-adenosyl-L-methionine + 4 H(+) = [[Fe-S] cluster scaffold protein] + N(6)-[(R)-dihydrolipoyl]-L-lysyl-[protein] + 4 Fe(3+) + 2 hydrogen sulfide + 2 5'-deoxyadenosine + 2 L-methionine + 2 reduced [2Fe-2S]-[ferredoxin] [RHEA:16585]
